Target: Coro1a
Organism: Mus musculus (translated from human by orthology)
Identifier: O89053
Protein name: Coronin-1A

Regulation collected from pathway and interaction resources:
- Cdk5 (Cyclin-dependent kinase 5) activates Coro1a [SIGNOR, iPTMnet; PMID 26823173]
- Phosphorylation at Ser412 by Prkca [PhosphoSite]
- Phosphorylation at Thr418 by Cdk5 [PhosphoSite]
- Phosphorylation at Thr424 by Cdk5 [SIGNOR; PMID 26823173]
- Binding partners, no direction known: Fsd2 [HuRI, IntAct; PMID 25416956, 31515488, 32296183]; Ift20 [HINT, HuRI; PMID 33961781]